Pathway: Arginine and proline metabolism - Gluconobacter japonicus
KEGG pathway gjo00330
Organism: Gluconobacter japonicus (Prokaryotes > Bacteria > Alphaproteobacteria > Gluconobacter)
Derived from the reference map by orthology, which does not show that the pathway is active here.
Only part of this genome's gene assignments is listed here.
Class: Metabolism > Amino acid metabolism

Reactions
  S-Adenosyl-L-methionine => S-Adenosylmethioninamine. S-Adenosyl-L-methionine + H+ <=> S-Adenosylmethioninamine + CO2 (R00178, EC 4.1.1.50). Catalysed by S-adenosylmethionine decarboxylase: speD (ACQW08_12350).
